A KEGG organism pathway
Organism: Wallemia ichthyophaga (Eukaryotes > Fungi > Basidiomycetes > Wallemiomycetes)
The steps and any description are KEGG's general ones. This genome's genes are matched to them by orthology.

## Reaction sequence 1 (genes listed for only part of it)
(1) L-Glutamate => L-Glutamyl-tRNA(Glu). tRNA(Glu) + L-Glutamate + ATP <=> L-Glutamyl-tRNA(Glu) + Diphosphate + AMP (R05578, EC 6.1.1.17). Catalysed by glutamyl-tRNA synthetase: J056_000842, J056_000105.
(2) L-Glutamyl-tRNA(Glu) => (S)-4-Amino-5-oxopentanoate. Reaction R04109. No gene is listed for this step.
(3) (S)-4-Amino-5-oxopentanoate => 5-Aminolevulinate. Reaction R02272. No gene is listed for this step.
(4) 5-Aminolevulinate => Porphobilinogen. 2 5-Aminolevulinate <=> Porphobilinogen + 2 H2O (R00036, EC 4.2.1.24). Catalysed by porphobilinogen synthase: J056_000532.
(5) Porphobilinogen => Hydroxymethylbilane. Reaction R00084. No gene is listed for this step.
(6) Hydroxymethylbilane => Uroporphyrinogen III. Hydroxymethylbilane <=> Uroporphyrinogen III + H2O (R03165, EC 4.2.1.75). Catalysed by uroporphyrinogen-III synthase: J056_002332.
(7) Uroporphyrinogen III => Coproporphyrinogen III. Uroporphyrinogen III <=> Coproporphyrinogen III + 4 CO2 (R03197, EC 4.1.1.37). Catalysed by uroporphyrinogen decarboxylase: J056_000268.
(8) Coproporphyrinogen III => Protoporphyrinogen IX. Coproporphyrinogen III + Oxygen <=> Protoporphyrinogen IX + 2 CO2 + 2 H2O (R03220, EC 1.3.3.3). Catalysed by coproporphyrinogen III oxidase: J056_001340.
(9) Protoporphyrinogen IX => Protoporphyrin. Protoporphyrinogen IX + 3 Oxygen <=> Protoporphyrin + 3 Hydrogen peroxide (R03222, EC 1.3.3.4). Catalysed by protoporphyrinogen/coproporphyrinogen III oxidase: J056_004826.
(10) Protoporphyrin => Heme. Protoporphyrin + Fe2+ <=> Heme + 2 H+ (R00310, EC 4.98.1.1). Catalysed by protoporphyrin/coproporphyrin ferrochelatase: J056_003267.

## Reaction sequence 2 (genes listed for only part of it)
(1) L-Glutamyl-tRNA(Glu) => (S)-4-Amino-5-oxopentanoate. Reaction R04109. No gene is listed for this step.
(2) (S)-4-Amino-5-oxopentanoate => 5-Aminolevulinate. Reaction R02272. No gene is listed for this step.
(3) 5-Aminolevulinate => Porphobilinogen. Reaction R00036 (J056_000532), as in step 4 of reaction sequence 1.
(4) Porphobilinogen => Hydroxymethylbilane. Reaction R00084. No gene is listed for this step.
(5) Hydroxymethylbilane => Uroporphyrinogen III. Reaction R03165 (J056_002332), as in step 6 of reaction sequence 1.
(6) Uroporphyrinogen III => Coproporphyrinogen III. Reaction R03197 (J056_000268), as in step 7 of reaction sequence 1.
(7) Coproporphyrinogen III => Coproporphyrin III. Coproporphyrinogen III + 3 Oxygen <=> Coproporphyrin III + 3 Hydrogen peroxide (R04178, EC 1.3.3.15). Catalysed by protoporphyrinogen/coproporphyrinogen III oxidase: J056_004826.
(8) Coproporphyrin III => Fe-coproporphyrin III. Fe-coproporphyrin III + 2 H+ <=> Coproporphyrin III + Fe2+ (R11329, EC 4.99.1.9). Catalysed by protoporphyrin/coproporphyrin ferrochelatase: J056_003267.
(9) Fe-coproporphyrin III => Heme. Reaction R11522. No gene is listed for this step.

## Further reactions
* Uroporphyrinogen III => Precorrin 2. 2 S-Adenosyl-L-methionine + Uroporphyrinogen III <=> 2 S-Adenosyl-L-homocysteine + Precorrin 2 (R03194, EC 2.1.1.107). Catalysed by uroporphyrin-III C-methyltransferase: J056_002093.
* Glycine => 5-Aminolevulinate. Succinyl-CoA + Glycine <=> 5-Aminolevulinate + CoA + CO2 (R00830, EC 2.3.1.37). Catalysed by 5-aminolevulinate synthase: J056_002492.
* Uroporphyrinogen I => Coproporphyrinogen I. Uroporphyrinogen I <=> Coproporphyrinogen I + 4 CO2 (R04972, EC 4.1.1.37). Catalysed by uroporphyrinogen decarboxylase: J056_000268.
* Fe2+ => Fe3+. Oxygen + 4 Fe2+ + 4 H+ <=> 4 Fe3+ + 2 H2O (R00078, EC 1.16.3.1). Catalysed by frataxin: J056_001908.
* Heme => Heme O. Heme + H2O + trans,trans-Farnesyl diphosphate <=> Heme O + Diphosphate (R07411, EC 2.5.1.141). Catalysed by heme o synthase: J056_003754.
* Heme O => Heme A. Heme O + H2O + 2 Acceptor <=> Heme A + 2 Reduced acceptor (R07412, EC 1.17.99.9). Catalysed by heme a synthase: J056_002504.
* Heme => Biliverdin + Fe2+. Heme + 6 Reduced ferredoxin + 3 Oxygen + 6 H+ <=> Biliverdin + Fe2+ + CO + 6 Oxidized ferredoxin + 3 H2O (R11579, EC 1.14.15.20). Catalysed by heme oxygenase (biliverdin-producing, ferredoxin): J056_002698.

Name of this pathway: Porphyrin metabolism - Wallemia ichthyophaga
KEGG pathway wic00860
Class: Metabolism > Metabolism of cofactors and vitamins

Porphyrins are a group of chemical compounds with the backbone ring structure consisting of four linked pyrrole units. Metal complexes of porphyrins, as well as those of corrinoids with the one-carbon shorter ring structure, play important biological roles. They include iron-containing heme, magnesium-containing chlorophyll, nickel-containing coenzyme F430 and cobalt-containing cobamide (such as vitamin B12 coenzyme) as shown in this map.
